Pathway: Fructose and mannose metabolism - Anoxybacillus dikiliensis
KEGG pathway anox00051
Organism: Anoxybacillus dikiliensis (Prokaryotes > Bacteria > Bacilli > Anoxybacillus)
The steps and any description are KEGG's general ones. This genome's genes are matched to them by orthology.
Only part of this genome's gene assignments is listed here.
Class: Metabolism > Carbohydrate metabolism

## Reactions
  D-Fructose 6-phosphate => D-Fructose 1,6-bisphosphate. ATP + D-Fructose 6-phosphate <=> ADP + D-Fructose 1,6-bisphosphate (R00756, EC 2.7.1.11). Catalysed by 6-phosphofructokinase 1: pfkA (ACPF7I_11450).
  D-Fructose 1,6-bisphosphate => D-Fructose 6-phosphate. D-Fructose 1,6-bisphosphate + H2O <=> D-Fructose 6-phosphate + Orthophosphate (R00762, EC 3.1.3.11). Catalysed by fructose-1,6-bisphosphatase II: glpX (ACPF7I_13915).
  D-Glyceraldehyde 3-phosphate <=> Glycerone phosphate (R01015, EC 5.3.1.1). Catalysed by triosephosphate isomerase (TIM): tpiA (ACPF7I_12880).
